Organism: Corynebacterium camporealensis. Proteins placed by automatic annotation (unreviewed entries).

Sub-pathway: (S)-lactate from pyruvate
Step 1 of 1: L-lactate dehydrogenase (EC 1.1.1.27). Genes: ldh (UL81_10905, A0A0F6TC88)
  (S)-lactate + NAD(+) = pyruvate + NADH + H(+) [RHEA:23444]

Pathway: pyruvate fermentation to lactate (fermentation) in Corynebacterium camporealensis.
